Mea1
Organism: Rattus norvegicus (translated from human by orthology)
Identifier: Q5FVH7
Protein name: Male-enhanced antigen 1

Regulation collected from pathway and interaction resources:
1. Binding partners, no direction known: Ap1m1 [HINT, HuRI, IntAct; PMID 33961781, 32296183]; Ap2b1 [HINT, HPRD, InnateDB, IntAct, SPIKE; PMID 33961781, 16189514]